Organism: Paracandidimonas soli. Proteins placed by automatic annotation (unreviewed entries).

Sub-pathway: lipid IV(A) from (3R)-3-hydroxytetradecanoyl-[acyl-carrier-protein] and UDP-N-acetyl-alpha-D-glucosamine
Step 1 of 6: acyl-[acyl-carrier-protein]--UDP-N-acetylglucosamine O-acyltransferase (EC 2.3.1.129). Genes: lpxA (EV686_102488, A0A4R3VG14)
  a (3R)-hydroxyacyl-[ACP] + UDP-N-acetyl-alpha-D-glucosamine = a UDP-3-O-[(3R)-3-hydroxyacyl]-N-acetyl-alpha-D-glucosamine + holo-[ACP] [RHEA:67812]
Step 2 of 6: UDP-3-O-acyl-N-acetylglucosamine deacetylase (EC 3.5.1.108). Genes: lpxC (EV686_10631, A0A4R3V0Z2)
  a UDP-3-O-[(3R)-3-hydroxyacyl]-N-acetyl-alpha-D-glucosamine + H2O = a UDP-3-O-[(3R)-3-hydroxyacyl]-alpha-D-glucosamine + acetate [RHEA:67816]
Step 4 of 6: UDP-2,3-diacylglucosamine diphosphatase (EC 3.6.1.54). Genes: lpxH (EV686_10968, A0A4R3URG7)
  UDP-2-N,3-O-bis[(3R)-3-hydroxytetradecanoyl]-alpha-D-glucosamine + H2O = 2-N,3-O-bis[(3R)-3-hydroxytetradecanoyl]-alpha-D-glucosaminyl 1-phosphate + UMP + 2 H(+) [RHEA:25213]
Step 6 of 6: tetraacyldisaccharide 4'-kinase (EC 2.7.1.130). Genes: lpxK (EV686_102351, A0A4R3VDB6)
  a lipid A disaccharide + ATP = a lipid IVA + ADP + H(+) [RHEA:67840]

Pathway: lipid IV(A) biosynthesis (glycolipid biosynthesis) in Paracandidimonas soli.
